EMBL GEMs Cellulomonas iranensis NBRC 101100 JCM 18110: Transport, Inner Membrane
Organism: Cellulomonas iranensis NBRC 101100 JCM 18110
76 reactions and 60 genes.
The model file names no subsystems; reactions are grouped by the subsystem or pathway that their identifiers have in BiGG, VMH, KEGG or MetaCyc, so a group may be only a fragment of its pathway.

1. 2-Acyl-sn-glycero-3-phosphoethanolamine (n-C12:0) transporter via facilitated diffusion (periplasm)
   2-Acyl-sn-glycero-3-phosphoethanolamine (n-C12:0) [periplasm] => 2-Acyl-sn-glycero-3-phosphoethanolamine (n-C12:0) [cytosol]

2. 2-Acyl-sn-glycero-3-phosphoethanolamine (n-C14:0) transporter via facilitated diffusion (periplasm)
   2-Acyl-sn-glycero-3-phosphoethanolamine (n-C14:0) [periplasm] => 2-Acyl-sn-glycero-3-phosphoethanolamine (n-C14:0) [cytosol]

3. 2-Acyl-sn-glycero-3-phosphoethanolamine (n-C14:1) transporter via facilitated diffusion (periplasm)
   2-Acyl-sn-glycero-3-phosphoethanolamine (n-C14:1) [periplasm] => 2-Acyl-sn-glycero-3-phosphoethanolamine (n-C14:1) [cytosol]

4. 2-Acyl-sn-glycero-3-phosphoethanolamine (n-C16:0) transporter via facilitated diffusion (periplasm)
   2-Acyl-sn-glycero-3-phosphoethanolamine (n-C16:0) [periplasm] => 2-Acyl-sn-glycero-3-phosphoethanolamine (n-C16:0) [cytosol]

5. 2-Acyl-sn-glycero-3-phosphoethanolamine (n-C16:1) transporter via facilitated diffusion (periplasm)
   2-Acyl-sn-glycero-3-phosphoethanolamine (n-C16:1) [periplasm] => 2-Acyl-sn-glycero-3-phosphoethanolamine (n-C16:1) [cytosol]

6. 2-Acyl-sn-glycero-3-phosphoethanolamine (n-C18:0) transporter via facilitated diffusion (periplasm)
   2-Acyl-sn-glycero-3-phosphoethanolamine (n-C18:0) [periplasm] => 2-Acyl-sn-glycero-3-phosphoethanolamine (n-C18:0) [cytosol]

7. 2-Acyl-sn-glycero-3-phosphoethanolamine (n-C18:1) transporter via facilitated diffusion (periplasm)
   2-Acyl-sn-glycero-3-phosphoethanolamine (n-C18:1) [periplasm] => 2-Acyl-sn-glycero-3-phosphoethanolamine (n-C18:1) [cytosol]

8. 2-Acyl-sn-glycero-3-phosphoglycerol (n-C16:0) transporter via facilitated diffusion (periplasm)
   2-Acyl-sn-glycero-3-phosphoglycerol (n-C16:0) [periplasm] => 2-Acyl-sn-glycero-3-phosphoglycerol (n-C16:0) [cytosol]

9. 2-Acyl-sn-glycero-3-phosphoglycerol (n-C18:0) transporter via facilitated diffusion (periplasm)
   2-Acyl-sn-glycero-3-phosphoglycerol (n-C18:0) [periplasm] => 2-Acyl-sn-glycero-3-phosphoglycerol (n-C18:0) [cytosol]

10. 4 hydroxyphenylacetate transport in via proton symport periplasm
   H+ [periplasm] + 4-Hydroxyphenylacetate [periplasm] => H+ [cytosol] + 4-Hydroxyphenylacetate [cytosol]
   Genes: WP_046527772.1 or WP_082739629.1

11. Arsenite efflux via ATP hydrolysis (periplasm), EC 3.6.3.16
   Arsenite [cytosol] + ATP [cytosol] + H2O [cytosol] => ADP [cytosol] + H+ [cytosol] + Phosphate [cytosol] + Arsenite [periplasm]
   Genes: WP_070318584.1

12. Arsenate reversible transport via symport (periplasm)
   H+ [periplasm] + Arsenate [periplasm] <=> Arsenate [cytosol] + H+ [cytosol]
   Genes: WP_046529095.1

13. Butanesulfonate transport via ABC system (periplasm)
   ATP [cytosol] + H2O [cytosol] + Butanesulfonate [periplasm] => ADP [cytosol] + Butanesulfonate [cytosol] + H+ [cytosol] + Phosphate [cytosol]
   Genes: WP_070319825.1 and WP_070319826.1 and WP_082740058.1

14. Calcium transport via ABC system (periplasm), EC 3.6.3.8
   ATP [cytosol] + H2O [cytosol] + Calcium [periplasm] => ADP [cytosol] + Calcium [cytosol] + H+ [cytosol] + Phosphate [cytosol]
   Genes: WP_070319746.1 or WP_070319871.1

15. Cellobiose transport via PEPPyr PTS
   Phosphoenolpyruvate [cytosol] + Cellobiose [extracellular space] => Pyruvate [cytosol] + 6pgg c [cytosol]

16. L-Cysteinylglycine (Cys-Gly) transport via ABC system (periplasm)
   ATP [cytosol] + H2O [cytosol] + Cys-Gly [periplasm] => ADP [cytosol] + Cys-Gly [cytosol] + H+ [cytosol] + Phosphate [cytosol]

17. Copper transport via ABC system (periplasm), EC 3.6.3.4
   ATP [cytosol] + H2O [cytosol] + Cu2+ [periplasm] => ADP [cytosol] + Cu2+ [cytosol] + H+ [cytosol] + Phosphate [cytosol]
   Genes: WP_046528647.1 and WP_052748231.1 and WP_070318680.1

18. L-cysteine export via facilitated transport
   L-Cysteine [cytosol] => L-Cysteine [periplasm]
   Genes: WP_070318869.1

19. D-alanine transport in via proton symport (periplasm)
   D-Alanine [periplasm] + H+ [periplasm] => D-Alanine [cytosol] + H+ [cytosol]

20. Ethanesulfonate transport via ABC system (periplasm)
   ATP [cytosol] + H2O [cytosol] + Ethanesulfonate [periplasm] => ADP [cytosol] + Ethanesulfonate [cytosol] + H+ [cytosol] + Phosphate [cytosol]
   Genes: WP_070319825.1 and WP_070319826.1 and WP_082740058.1

21. Iron (III) transport via ABC system (GTP) (periplasm)
   GTP [cytosol] + H2O [cytosol] + Fe3+ [periplasm] => Fe3+ [cytosol] + GDP [cytosol] + H+ [cytosol] + Phosphate [cytosol]
   Genes: WP_070320657.1

22. D-galactose transport via ABC system (periplasm), EC 3.6.3.17
   ATP [cytosol] + H2O [cytosol] + D-Galactose [periplasm] => ADP [cytosol] + D-Galactose [cytosol] + H+ [cytosol] + Phosphate [cytosol]
   Genes: (WP_070320249.1 and WP_082740196.1 and WP_082740197.1 and WP_082740198.1) or (WP_070321026.1 and WP_082740196.1 and WP_082740197.1 and WP_082740198.1)

23. D-gluconate transport via proton symport, reversible (periplasm)
   D-Gluconate [periplasm] + H+ [periplasm] <=> D-Gluconate [cytosol] + H+ [cytosol]

24. D-glucose transport in via proton symport (periplasm)
   D-Glucose [periplasm] + H+ [periplasm] => D-Glucose [cytosol] + H+ [cytosol]
   Genes: WP_046530755.1

25. D-glucuronate transport via proton symport, reversible (periplasm)
   D-Glucuronate [periplasm] + H+ [periplasm] <=> D-Glucuronate [cytosol] + H+ [cytosol]
   Genes: WP_082740355.1

26. Glycerol-3-phosphate : phosphate antiporter (periplasm)
   Phosphate [cytosol] + Glycerol 3-phosphate [periplasm] => Glycerol 3-phosphate [cytosol] + Phosphate [periplasm]

27. H2O transport via diffusion (periplasm)
   H2O [periplasm] <=> H2O [cytosol]
   Genes: WP_070318434.1 (can also be spontaneous)

28. Hexanoate transport via proton symport, reversible (periplasm)
   H+ [periplasm] + Hexanoate (n-C6:0) [periplasm] <=> H+ [cytosol] + Hexanoate (n-C6:0) [cytosol]

29. 3-(3-hydroxyphenyl)propionate transport via proton symport, reversible (periplasm)
   3-(3-hydroxy-phenyl)propionate [periplasm] + H+ [periplasm] <=> 3-(3-hydroxy-phenyl)propionate [cytosol] + H+ [cytosol]
   Genes: WP_070319001.1

30. Isethionate transport via ABC system (periplasm)
   ATP [cytosol] + H2O [cytosol] + Isethionic acid [periplasm] => ADP [cytosol] + H+ [cytosol] + Isethionic acid [cytosol] + Phosphate [cytosol]
   Genes: WP_070319825.1 and WP_070319826.1 and WP_082740058.1

31. Lactose transport via proton aniport (periplasm)
   Lactose [cytosol] + H+ [periplasm] => H+ [cytosol] + Lactose [periplasm]
   Genes: WP_070319758.1 or WP_070320917.1

32. L-leucine transport via ABC system (periplasm)
   ATP [cytosol] + H2O [cytosol] + L-Leucine [periplasm] => ADP [cytosol] + H+ [cytosol] + L-Leucine [cytosol] + Phosphate [cytosol]
   Genes: WP_046528493.1 and WP_070319663.1 and WP_070319664.1 and WP_070319665.1 and WP_070319675.1

33. Melibiose transport in via antiport (periplasm)
   Melibiose [cytosol] + H+ [periplasm] => H+ [cytosol] + Melibiose [periplasm]
   Genes: WP_070319758.1 or WP_070320917.1

34. Manganese (Mn+2) transport in via proton symport (periplasm)
   H+ [periplasm] + Mn2+ [periplasm] => H+ [cytosol] + Mn2+ [cytosol]
   Genes: WP_070319141.1 and WP_070319142.1 and WP_082131750.1

35. Methanesulfonate transport via ABC system (periplasm)
   ATP [cytosol] + H2O [cytosol] + Methanesulfonate [periplasm] => ADP [cytosol] + H+ [cytosol] + Methanesulfonate [cytosol] + Phosphate [cytosol]
   Genes: WP_070319825.1 and WP_070319826.1 and WP_082740058.1

36. Phosphatidate transport via ABC system (n-C12:0, periplasm)
   ATP [cytosol] + H2O [cytosol] + 1,2-didodecanoyl-sn-glycerol 3-phosphate [cytosol] => ADP [cytosol] + H+ [cytosol] + Phosphate [cytosol] + 1,2-didodecanoyl-sn-glycerol 3-phosphate [periplasm]
   Genes: WP_070319810.1 or WP_070320570.1

37. Phosphatidate transport via ABC system (n-C14:0, periplasm)
   ATP [cytosol] + H2O [cytosol] + 1,2-ditetradecanoyl-sn-glycerol 3-phosphate [cytosol] => ADP [cytosol] + H+ [cytosol] + Phosphate [cytosol] + 1,2-ditetradecanoyl-sn-glycerol 3-phosphate [periplasm]
   Genes: WP_070319810.1 or WP_070320570.1

38. Phosphatidate transport via ABC system (n-C14:1, periplasm)
   ATP [cytosol] + H2O [cytosol] + 1,2-ditetradec-7-enoyl-sn-glycerol 3-phosphate [cytosol] => ADP [cytosol] + H+ [cytosol] + Phosphate [cytosol] + 1,2-ditetradec-7-enoyl-sn-glycerol 3-phosphate [periplasm]
   Genes: WP_070319810.1 or WP_070320570.1

39. Phosphatidate transport via ABC system (n-C16:1, periplasm)
   ATP [cytosol] + H2O [cytosol] + 1,2-dihexadec-9-enoyl-sn-glycerol 3-phosphate [cytosol] => ADP [cytosol] + H+ [cytosol] + Phosphate [cytosol] + 1,2-dihexadec-9-enoyl-sn-glycerol 3-phosphate [periplasm]
   Genes: WP_070319810.1 or WP_070320570.1

40. Phosphatidate transport via ABC system (n-C18:1, periplasm)
   ATP [cytosol] + H2O [cytosol] + 1,2-dioctadec-11-enoyl-sn-glycerol 3-phosphate [cytosol] => ADP [cytosol] + H+ [cytosol] + Phosphate [cytosol] + 1,2-dioctadec-11-enoyl-sn-glycerol 3-phosphate [periplasm]
   Genes: WP_070319810.1 or WP_070320570.1

41. Phosphatidylethanolamine transport via ABC system (n-C12:0, periplasm)
   ATP [cytosol] + H2O [cytosol] + Phosphatidylethanolamine (didodecanoyl, n-C12:0) [cytosol] => ADP [cytosol] + H+ [cytosol] + Phosphate [cytosol] + Phosphatidylethanolamine (didodecanoyl, n-C12:0) [periplasm]
   Genes: WP_070319810.1 or WP_070319811.1 or WP_070320570.1

42. Phosphatidylethanolamine transport via ABC system (n-C14:0, periplasm)
   ATP [cytosol] + H2O [cytosol] + Phosphatidylethanolamine (ditetradecanoyl, n-C14:0) [cytosol] => ADP [cytosol] + H+ [cytosol] + Phosphate [cytosol] + Phosphatidylethanolamine (ditetradecanoyl, n-C14:0) [periplasm]
   Genes: WP_070319810.1 or WP_070320570.1

43. Phosphatidylethanolamine transport via ABC system (n-C14:1, periplasm)
   ATP [cytosol] + H2O [cytosol] + Phosphatidylethanolamine (ditetradec-7-enoyl, n-C14:1) [cytosol] => ADP [cytosol] + H+ [cytosol] + Phosphate [cytosol] + Phosphatidylethanolamine (ditetradec-7-enoyl, n-C14:1) [periplasm]
   Genes: WP_070319810.1 or WP_070320570.1

44. Phosphatidylethanolamine transport via ABC system (n-C16:0, periplasm)
   ATP [cytosol] + H2O [cytosol] + Phosphatidylethanolamine (dihexadecanoyl, n-C16:0) [cytosol] => ADP [cytosol] + H+ [cytosol] + Phosphate [cytosol] + Phosphatidylethanolamine (dihexadecanoyl, n-C16:0) [periplasm]
   Genes: WP_070319810.1 or WP_070319811.1 or WP_070320570.1

45. Phosphatidylethanolamine transport via ABC system (n-C16:1, periplasm)
   ATP [cytosol] + H2O [cytosol] + Phosphatidylethanolamine (dihexadec-9enoyl, n-C16:1) [cytosol] => ADP [cytosol] + H+ [cytosol] + Phosphate [cytosol] + Phosphatidylethanolamine (dihexadec-9enoyl, n-C16:1) [periplasm]
   Genes: WP_070319810.1 or WP_070319811.1 or WP_070320570.1

46. Phosphatidylethanolamine transport via ABC system (n-C18:0, periplasm)
   ATP [cytosol] + H2O [cytosol] + Phosphatidylethanolamine (dioctadecanoyl, n-C18:0) [cytosol] => ADP [cytosol] + H+ [cytosol] + Phosphate [cytosol] + Phosphatidylethanolamine (dioctadecanoyl, n-C18:0) [periplasm]
   Genes: WP_070319810.1 or WP_070319811.1 or WP_070320570.1

47. Phosphatidylethanolamine transport via ABC system (n-C18:1, periplasm)
   ATP [cytosol] + H2O [cytosol] + Phosphatidylethanolamine (dioctadec-11-enoyl, n-C18:1) [cytosol] => ADP [cytosol] + H+ [cytosol] + Phosphate [cytosol] + Phosphatidylethanolamine (dioctadec-11-enoyl, n-C18:1) [periplasm]
   Genes: WP_070319810.1 or WP_070319811.1 or WP_070320570.1

48. Phosphatidylglycerol transport via ABC system (n-C16:0, periplasm)
   ATP [cytosol] + H2O [cytosol] + Phosphatidylglycerol (dihexadecanoyl, n-C16:0) [cytosol] => ADP [cytosol] + H+ [cytosol] + Phosphate [cytosol] + Phosphatidylglycerol (dihexadecanoyl, n-C16:0) [periplasm]
   Genes: WP_070319810.1 or WP_070320570.1

49. Phosphatidylglycerol transport via ABC system (n-C18:0, periplasm)
   ATP [cytosol] + H2O [cytosol] + Phosphatidylglycerol (dioctadecanoyl, n-C18:0) [cytosol] => ADP [cytosol] + H+ [cytosol] + Phosphate [cytosol] + Phosphatidylglycerol (dioctadecanoyl, n-C18:0) [periplasm]
   Genes: WP_070319810.1 or WP_070320570.1

50. Phosphatidylglycerophosphate transport via ABC system (n-C16:0, periplasm)
   ATP [cytosol] + H2O [cytosol] + Phosphatidylglycerophosphate (dihexadecanoyl, n-C16:0) [cytosol] => ADP [cytosol] + H+ [cytosol] + Phosphate [cytosol] + Phosphatidylglycerophosphate (dihexadecanoyl, n-C16:0) [periplasm]
   Genes: WP_070319810.1 or WP_070319811.1 or WP_070320570.1

51. Protoheme transport via ABC system (periplasm), EC 3.6.3.41
   ATP [cytosol] + H2O [cytosol] + Protoheme [cytosol] => ADP [cytosol] + H+ [cytosol] + Phosphate [cytosol] + Protoheme [periplasm]

52. Inorganic diphosphatase (one proton translocation) (periplasm), EC 3.6.1.1
   H2O [cytosol] + Diphosphate [cytosol] => 2 Phosphate [cytosol] + H+ [periplasm]
   Genes: WP_070320828.1

53. L-proline transport via ABC system (periplasm)
   ATP [cytosol] + H2O [cytosol] + L-Proline [periplasm] => ADP [cytosol] + H+ [cytosol] + Phosphate [cytosol] + L-Proline [cytosol]
   Genes: WP_046528493.1 and WP_070319663.1 and WP_070319664.1 and WP_070319665.1 and WP_070319675.1

54. D-ribose transport via ABC system (periplasm), EC 3.6.3.17
   ATP [cytosol] + H2O [cytosol] + D-Ribose [periplasm] => ADP [cytosol] + H+ [cytosol] + Phosphate [cytosol] + D-Ribose [cytosol]
   Genes: (WP_070320249.1 and WP_082740196.1 and WP_082740197.1) or (WP_070320249.1 and WP_082740196.1 and WP_082740197.1 and WP_082740198.1) or (WP_070321026.1 and WP_082740196.1 and WP_082740197.1 and WP_082740198.1)

55. Salmochelin S4 transport via ABC system periplasm
   ATP [cytosol] + H2O [cytosol] + Salmochelin-S4 [cytosol] => ADP [cytosol] + H+ [cytosol] + Phosphate [cytosol] + Salmochelin-S4 [periplasm]
   Genes: WP_070319749.1

56. Salicin transport via PEPPyr  periplasm
   Phosphoenolpyruvate [cytosol] + Salicin [periplasm] => Pyruvate [cytosol] + Salicin 6-phosphate [cytosol]

57. Sulfoacetate transport via ABC system (periplasm)
   ATP [cytosol] + H2O [cytosol] + Sulfoacetate [periplasm] => ADP [cytosol] + H+ [cytosol] + Phosphate [cytosol] + Sulfoacetate [cytosol]
   Genes: WP_070319825.1 and WP_070319826.1 and WP_082740058.1

58. Thiamine transport via ABC system (periplasm)
   ATP [cytosol] + H2O [cytosol] + Thiamin [periplasm] => ADP [cytosol] + H+ [cytosol] + Phosphate [cytosol] + Thiamin [cytosol]
   Genes: WP_070320416.1 and WP_070320673.1 and WP_070320675.1

59. Uracil transport in via proton symport (periplasm)
   H+ [periplasm] + Uracil [periplasm] => H+ [cytosol] + Uracil [cytosol]
   Genes: WP_070319781.1

60. Uridine transport in via proton symport (periplasm)
   H+ [periplasm] + Uridine [periplasm] <=> H+ [cytosol] + Uridine [cytosol]

61. D-xylose transport via ABC system (periplasm)
   ATP [cytosol] + H2O [cytosol] + D-Xylose [periplasm] => ADP [cytosol] + H+ [cytosol] + Phosphate [cytosol] + D-Xylose [cytosol]
   Genes: WP_046528889.1 and WP_070319847.1 and WP_082131406.1

62. D-xylose transport in via proton symport (periplasm)
   H+ [periplasm] + D-Xylose [periplasm] => H+ [cytosol] + D-Xylose [cytosol]
   Genes: WP_082740167.1

63. 4-aminobutyrate transport in via proton symport (periplasm)
   4-Aminobutanoate [periplasm] + H+ [periplasm] => 4-Aminobutanoate [cytosol] + H+ [cytosol]
   Genes: WP_082739667.1

64. 4-aminobutyrate/glutamate antiport (periplasm)
   4-Aminobutanoate [cytosol] + L-Glutamate [periplasm] <=> L-Glutamate [cytosol] + 4-Aminobutanoate [periplasm]
   Genes: WP_082740247.1

65. L-arabinose transport via proton symport (periplasm)
   L-Arabinose [periplasm] + H+ [periplasm] <=> L-Arabinose [cytosol] + H+ [cytosol]
   Genes: WP_070320781.1

66. L-arabinose transport via proton antiport (periplasm)
   L-Arabinose [cytosol] + H+ [periplasm] => H+ [cytosol] + L-Arabinose [periplasm]
   Genes: WP_070319758.1 or WP_070320917.1

67. L-arginine transport via ABC system (periplasm), EC 3.6.3.21
   ATP [cytosol] + H2O [cytosol] + L-Arginine [periplasm] => ADP [cytosol] + L-Arginine [cytosol] + H+ [cytosol] + Phosphate [cytosol]
   Genes: WP_046528053.1 and WP_070320867.1

68. L-arginine transport out via proton antiport (cytoplasm to periplasm)
   L-Arginine [cytosol] + H+ [periplasm] => H+ [cytosol] + L-Arginine [periplasm]
   Genes: WP_070319901.1

69. D-arabinose transport via proton symport (periplasm)
   H+ [periplasm] + D Arabinose [periplasm] => H+ [cytosol] + D Arabinose [cytosol]
   Genes: WP_070320781.1

70. D-arabinose transport via proton antiport (periplasm)
   H+ [periplasm] + D Arabinose [cytosol] => H+ [cytosol] + D Arabinose [periplasm]
   Genes: WP_070320917.1 or WP_082131295.1

71. Glutathione export via ABC system (cytoplasm to periplasm)
   ATP [cytosol] + Reduced glutathione [cytosol] + H2O [cytosol] => ADP [cytosol] + H+ [cytosol] + Phosphate [cytosol] + Reduced glutathione [periplasm]
   Genes: WP_082740298.1

72. Reduced glutathione via ABC system (periplasm)
   ATP [cytosol] + H2O [cytosol] + Reduced glutathione [periplasm] => ADP [cytosol] + Reduced glutathione [cytosol] + H+ [cytosol] + Phosphate [cytosol]
   Genes: WP_070318961.1 and WP_070319338.1 and WP_070320504.1 and WP_070320505.1

73. L-lysine transport via ABC system (periplasm), EC 3.6.3.21
   ATP [cytosol] + H2O [cytosol] + L-Lysine [periplasm] => ADP [cytosol] + H+ [cytosol] + L-Lysine [cytosol] + Phosphate [cytosol]
   Genes: WP_046528053.1 and WP_070320867.1

74. L-lysine transport out via proton antiport (cytoplasm to periplasm)
   L-Lysine [cytosol] + H+ [periplasm] => H+ [cytosol] + L-Lysine [periplasm]
   Genes: WP_070319901.1

75. L-threonine efflux transport via proton antiport (periplasm)
   L-Threonine [cytosol] + H+ [periplasm] => H+ [cytosol] + L-Threonine [periplasm]
   Genes: WP_070319432.1 or WP_070320325.1

76. L-threonine  via sodium symport (periplasm)
   Sodium [periplasm] + L-Threonine [periplasm] => Sodium [cytosol] + L-Threonine [cytosol]